A KEGG organism pathway
Organism: Bythopirellula goksoeyrii (Prokaryotes > Bacteria > Planctomycetota > Bythopirellula)
Derived from the reference map by orthology, which does not show that the pathway is active here.

Interactions and regulation (reference wiring, genes placed by orthology)
  Orthophosphate is linked to phoR (relation type not given).
  phoR activates phoB_1 and phoP_3 by phosphorylation.
  phoB_1 induces expression of phoB_2.
  phoP_3 induces expression of phoB_2 and phoD.
  glnD activates glnB_3/glnK.
  Zinc cation/Lead is linked to zraS_6 (relation type not given).
  zraS_6 activates zraR_5 group (zraR_5, zraR_7, zraR_9, Pr1d_40790 [zraR]) by phosphorylation.

Genes
  phoR (Pr1d_01520): Alkaline phosphatase synthesis sensor protein PhoR [K07636; EC 2.7.13.3]
  phoB_1 (Pr1d_01580): Phosphate regulon transcriptional regulatory protein PhoB [K07657]
  phoP_3 (Pr1d_38080): Alkaline phosphatase synthesis transcriptional regulatory protein PhoP [K07658]
  phoB_2 (Pr1d_13090): Alkaline phosphatase 3 precursor [K01077; EC 3.1.3.1]
  phoD (Pr1d_04500): Alkaline phosphatase D precursor [K01113; EC 3.1.3.1]
  pstS (Pr1d_01530): Phosphate-binding protein PstS precursor [K02040]
  Pr1d_07340: PBP superfamily domain protein [K02040]
  degQ_1 (Pr1d_01800): Periplasmic pH-dependent serine endoprotease DegQ precursor [K04771; EC 3.4.21.107]
  mucD_2 (Pr1d_18440): putative periplasmic serine endoprotease DegP-like precursor [K04771; EC 3.4.21.107]
  mucD_3 (Pr1d_18810): putative periplasmic serine endoprotease DegP-like precursor [K04771; EC 3.4.21.107]
  mucD_4 (Pr1d_31670): putative periplasmic serine endoprotease DegP-like precursor [K04771; EC 3.4.21.107]
  cusB_1 (Pr1d_30910): Cation efflux system protein CusB precursor [K07798]
  cusB_2 (Pr1d_31170): Cation efflux system protein CusB precursor [K07798]
  Pr1d_42000: HlyD family secretion protein [K07798]
  cusB_3 (Pr1d_45610): Cation efflux system protein CusB precursor [K07798]
  cusA_1 (Pr1d_30900): Cation efflux system protein CusA [K07787]
  cusA_3 (Pr1d_45620): Cation efflux system protein CusA [K07787]
  cusA_2 (Pr1d_31160): Cation efflux system protein CusA [K07787]
  fliA (Pr1d_03310): RNA polymerase sigma factor FliA [K02405]
  pomA (Pr1d_03070): Chemotaxis protein PomA [K02556]
  ctaA (Pr1d_43190): Heme A synthase [K02259; EC 1.17.99.9]
  yycG (Pr1d_14780): Sensor histidine kinase YycG [K07652; EC 2.7.13.3]
  dnaA_1 (Pr1d_00010): Chromosomal replication initiator protein DnaA [K02313]
  dnaA_2 (Pr1d_29510): Chromosomal replication initiator protein DnaA [K02313]
  Pr1d_16740: ATP:dephospho-CoA triphosphoribosyl transferase [K05966; EC 2.4.2.52]
  maeA (Pr1d_45390): NAD-dependent malic enzyme [K00027; EC 1.1.1.38]
  ybhF_2 (Pr1d_29070): putative ABC transporter ATP-binding protein YbhF [K09697; EC 7.2.2.4]
  Pr1d_29060: ABC-2 family transporter protein [K09696]
  Pr1d_02130: hypothetical protein [K03563]
  csrA_1 (Pr1d_13270): Carbon storage regulator [K03563]
  Pr1d_14460: hypothetical protein [K03563]
  Pr1d_22700: hypothetical protein [K03563]
  csrA_2 (Pr1d_26520): Carbon storage regulator [K03563]
  Pr1d_31520: hypothetical protein [K03563]
  Pr1d_36380: hypothetical protein [K03563]
  Pr1d_38400: hypothetical protein [K03563]
  Pr1d_42580: carbon storage regulator [K03563]
  csrA_3 (Pr1d_49320): Carbon storage regulator [K03563]
  Pr1d_18780: Flp/Fap pilin component [K02651]
  Pr1d_18940: Flp/Fap pilin component [K02651]
  Pr1d_18920: SAF domain protein [K02279]
  pulD (Pr1d_18910): Type II secretion system protein D precursor [K02280]
  soj_3 (Pr1d_18900): Chromosome-partitioning ATPase Soj [K02282]
  Pr1d_18880: Putative conjugal transfer protein [K02283; EC 7.4.2.8]
  Pr1d_18870: Bacterial type II secretion system protein F domain protein [K12510]
  Pr1d_18860: Bacterial type II secretion system protein F domain protein [K12511]
  glnD (Pr1d_46420): Bifunctional uridylyltransferase/uridylyl-removing enzyme [K00990; EC 2.7.7.59]
  glnB_3 (Pr1d_46400): Nitrogen regulatory protein P-II 1 [K04751]
  glnK (Pr1d_48650): Nitrogen regulatory protein P-II 2 [K04751]
  glnII (Pr1d_09370): Glutamine synthetase 2 [K01915; EC 6.3.1.2]
  glnA_1 (Pr1d_09380): Glutamine synthetase [K01915; EC 6.3.1.2]
  glnA_2 (Pr1d_51350): Glutamine synthetase [K01915; EC 6.3.1.2]
  zraS_6 (Pr1d_34140): Sensor protein ZraS [K07709; EC 2.7.13.3]
  Pr1d_40790: DNA-binding transcriptional response regulator [K07713]
  zraR_5 (Pr1d_13580): Transcriptional regulatory protein ZraR [K07713]
  zraR_7 (Pr1d_34130): Transcriptional regulatory protein ZraR [K07713]
  zraR_9 (Pr1d_53890): Transcriptional regulatory protein ZraR [K07713]
  bktB (Pr1d_10800): Beta-ketothiolase BktB [K00626; EC 2.3.1.9]
  rpoN1 (Pr1d_16810): RNA polymerase sigma-54 factor 1 [K03092]
  luxQ_1 (Pr1d_05500): Autoinducer 2 sensor kinase/phosphatase LuxQ [K13924; EC 2.1.1.80, 3.1.1.61]
  todS (Pr1d_36480): Sensor histidine kinase TodS [K13924; EC 2.1.1.80, 3.1.1.61]
  srrA (Pr1d_14790): Transcriptional regulatory protein SrrA [K03413]
  cheY (Pr1d_30280): Chemotaxis protein CheY [K03413]
  Pr1d_38550: chemotaxis regulatory protein CheY [K03413]
  mtrA (Pr1d_08960): DNA-binding response regulator MtrA [K02658]
  siaT_3 (Pr1d_47660): Sialic acid TRAP transporter permease protein SiaT [K11690]
  crp_3 (Pr1d_18820): cAMP receptor protein [K10914]
  glsA1 (Pr1d_27260): Glutaminase 1 [K01425; EC 3.5.1.2]
  qcrB_1 (Pr1d_04110): Menaquinol-cytochrome c reductase cytochrome b subunit [K00412]
  qcrB_2 (Pr1d_45380): Menaquinol-cytochrome c reductase cytochrome b subunit [K00412]
  Pr1d_10840: hypothetical protein [K00404; EC 7.1.1.9]
  Pr1d_10850: Cytochrome C oxidase, mono-heme subunit/FixO [K00405]
  Pr1d_34820: SLBB domain protein [K01991]
  Pr1d_39660: SLBB domain protein [K01991]
  wbpI (Pr1d_33330): UDP-2,3-diacetamido-2,3-dideoxy-D-glucuronate 2-epimerase [K01791; EC 5.1.3.14]
  egl (Pr1d_12520): Endoglucanase precursor [K01179; EC 3.2.1.4]
  celA (Pr1d_45790): Endoglucanase A precursor [K01179; EC 3.2.1.4]
  celD (Pr1d_48860): Endoglucanase D precursor [K01179; EC 3.2.1.4]

This pathway is Two-component system - Bythopirellula goksoeyrii.
KEGG pathway bgok02020
Class: Environmental Information Processing > Signal transduction
